TRNA-queuosine biosynthesis in Mycolicibacterium sediminis

Class: tRNA modification. Proteins placed by automatic annotation (unreviewed entries).

Member: tRNA-guanosine(34) preQ1 transglycosylase (EC 2.4.2.29). Genes: tgt (MSEDJ_05550, A0A7I7QJD8)
  7-aminomethyl-7-carbaguanine + guanosine(34) in tRNA = 7-aminomethyl-7-carbaguanosine(34) in tRNA + guanine [RHEA:24104]
